EMBL GEMs Lutispora thermophila DSM 19022: Glycolysis / Gluconeogenesis
Organism: Lutispora thermophila DSM 19022
15 reactions and 16 genes.
The model file names no subsystems; reactions are grouped by the subsystem or pathway that their identifiers have in BiGG, VMH, KEGG or MetaCyc, so a group may be only a fragment of its pathway.

- Ethanol + NADP+ <=> Acetaldehyde + H+ + NADPH in the cytosol. Alcohol dehydrogenase (ethanol, NADP) (EC 1.1.1.1, 1.1.1.184, 1.1.1.2), encoded by WP_073026170.1.
- D-Glycerate 2-phosphate <=> H2O + Phosphoenolpyruvate in the cytosol. Enolase (EC 4.2.1.11), encoded by WP_073026690.1.
- ADP + H+ + Phosphoenolpyruvate => ATP + Pyruvate in the cytosol. Pyruvate kinase (EC 2.7.1.40), encoded by WP_073027380.1.
- Beta D glucose 6 phosphate <=> D-Fructose 6-phosphate in the cytosol. Glucose 6 phosphate isomerase (EC 5.3.1.9), no gene assigned.
- ATP + D-Fructose 6-phosphate => ADP + D-Fructose 1,6-bisphosphate + H+ in the cytosol. Phosphofructokinase (EC 2.7.1.11), encoded by WP_073027378.1.
- D-Fructose 1,6-bisphosphate <=> Dihydroxyacetone phosphate + Glyceraldehyde 3-phosphate in the cytosol. Fructose-bisphosphate aldolase (EC 4.1.2.13), encoded by WP_073026153.1.
- Dihydroxyacetone phosphate <=> Glyceraldehyde 3-phosphate in the cytosol. Triose-phosphate isomerase (EC 5.3.1.1), encoded by WP_073026691.1 or WP_073026692.1.
- Glyceraldehyde 3-phosphate + NAD+ + Phosphate <=> 3-Phospho-D-glyceroyl phosphate + H+ + NADH in the cytosol. Glyceraldehyde-3-phosphate dehydrogenase (EC 1.2.1.59), encoded by WP_073024651.1 or WP_073026693.1.
- 3-Phospho-D-glyceroyl phosphate + H+ + NADPH => Glyceraldehyde 3-phosphate + NADP+ + Phosphate in the cytosol. Glyceraldehyde-3-phosphate dehydrogenase (NAD(P)+) (phosphorylating) (EC 1.2.1.59), encoded by WP_073026693.1.
- 3-Phospho-D-glycerate + ATP <=> 3-Phospho-D-glyceroyl phosphate + ADP in the cytosol. Phosphoglycerate kinase (EC 2.7.2.3), encoded by WP_073026692.1.
- D-Fructose 1,6-bisphosphate + H2O => D-Fructose 6-phosphate + Phosphate in the cytosol. Fructose-bisphosphatase (EC 3.1.3.11), encoded by WP_073024516.1.
- D-Glucose 6-phosphate <=> D-Fructose 6-phosphate in the cytosol. Glucose-6-phosphate isomerase (EC 5.3.1.9), encoded by WP_073027372.1.
- NAD+ + Dihydrolipolprotein => H+ + NADH + Lipoylprotein in the cytosol. Glycine-cleavage complex (EC 1.8.1.4), encoded by WP_073026585.1.
- ATP + D-Glucose => ADP + D-Glucose 6-phosphate + H+ in the cytosol. Hexokinase (D-glucose:ATP) (EC 2.7.1.2), no gene assigned.
- D-Glycerate 2-phosphate <=> 3-Phospho-D-glycerate in the cytosol. Phosphoglycerate mutase (EC 5.4.2.12), encoded by WP_073023507.1 or WP_073023634.1 or WP_073023754.1 or WP_073026138.1.